A KEGG organism pathway
Organism: Chromobacterium subtsugae (Prokaryotes > Bacteria > Betaproteobacteria > Chromobacterium)
The steps and any description are KEGG's general ones. This genome's genes are matched to them by orthology.
Only part of this genome's gene assignments is listed here.

Reaction sequence 1 (genes listed for only part of it):
Step 1: Phosphoenolpyruvate + D-Erythrose 4-phosphate => 2-Dehydro-3-deoxy-D-arabino-heptonate 7-phosphate. Reaction R01826.
Step 2: 2-Dehydro-3-deoxy-D-arabino-heptonate 7-phosphate => 3-Dehydroquinate. 2-Dehydro-3-deoxy-D-arabino-heptonate 7-phosphate <=> 3-Dehydroquinate + Orthophosphate (R03083, EC 4.2.3.4). Catalysed by 3-dehydroquinate synthase: aroB (U6115_03905).
Step 3: 3-Dehydroquinate <=> 3-Dehydroshikimate. 3-Dehydroquinate <=> 3-Dehydroshikimate + H2O (R03084, EC 4.2.1.10). Catalysed by 3-dehydroquinate dehydratase II: aroQ (U6115_19765).
Step 4: 3-Dehydroshikimate <=> Shikimate. Shikimate + NADP+ <=> 3-Dehydroshikimate + NADPH + H+ (R02413, EC 1.1.1.25). Catalysed by shikimate dehydrogenase: aroE (U6115_06415).
Step 5: Shikimate => Shikimate 3-phosphate. ATP + Shikimate <=> ADP + Shikimate 3-phosphate (R02412, EC 2.7.1.71). Catalysed by shikimate kinase: aroK (U6115_03910).
Step 6: Shikimate 3-phosphate <=> 5-O-(1-Carboxyvinyl)-3-phosphoshikimate. Phosphoenolpyruvate + Shikimate 3-phosphate <=> Orthophosphate + 5-O-(1-Carboxyvinyl)-3-phosphoshikimate (R03460, EC 2.5.1.19). Catalysed by 3-phosphoshikimate 1-carboxyvinyltransferase: aroA (U6115_09180).
Step 7: 5-O-(1-Carboxyvinyl)-3-phosphoshikimate => Chorismate. 5-O-(1-Carboxyvinyl)-3-phosphoshikimate <=> Chorismate + Orthophosphate (R01714, EC 4.2.3.5). Catalysed by chorismate synthase: aroC (U6115_18665).

Reaction sequence 2 (genes listed for only part of it):
Step 1: Chorismate => Anthranilate. Chorismate + Ammonia <=> Anthranilate + Pyruvate + H2O (R00985, EC 4.1.3.27). Catalysed by anthranilate synthase component I: trpE (U6115_10945); anthranilate synthase component II: U6115_14050. Alternatively: Chorismate + L-Glutamine <=> Anthranilate + Pyruvate + L-Glutamate (R00986, EC 4.1.3.27). Catalysed by anthranilate synthase component I: trpE; anthranilate synthase component II: U6115_14050.
Step 2: Anthranilate <=> N-(5-Phospho-D-ribosyl)anthranilate. Reaction R01073.
Step 3: N-(5-Phospho-D-ribosyl)anthranilate <=> 1-(2-Carboxyphenylamino)-1-deoxy-D-ribulose 5-phosphate. Reaction R03509.
Step 4: 1-(2-Carboxyphenylamino)-1-deoxy-D-ribulose 5-phosphate <=> Indoleglycerol phosphate. Reaction R03508.
Step 5: Indoleglycerol phosphate <=> L-Tryptophan. L-Serine + Indoleglycerol phosphate <=> L-Tryptophan + D-Glyceraldehyde 3-phosphate + H2O (R02722, EC 4.2.1.20). Catalysed by tryptophan synthase alpha chain: trpA (U6115_10450).

Reaction sequence 3 (genes listed for only part of it):
Step 1: Chorismate <=> Prephenate (R01715, EC 5.4.99.5). Catalysed by chorismate mutase / prephenate dehydratase: pheA (U6115_13600).
Step 2: Prephenate => Phenylpyruvate. Prephenate <=> Phenylpyruvate + H2O + CO2 (R01373, EC 4.2.1.51). Catalysed by chorismate mutase / prephenate dehydratase: pheA.
Step 3: Phenylpyruvate <=> L-Phenylalanine. Reaction R00694.

Further reactions:
  L-Arogenate => L-Phenylalanine. L-Arogenate <=> L-Phenylalanine + H2O + CO2 (R00691, EC 4.2.1.51). Catalysed by chorismate mutase / prephenate dehydratase: pheA.
  Indoleglycerol phosphate <=> Indole. Indoleglycerol phosphate <=> Indole + D-Glyceraldehyde 3-phosphate (R02340, EC 4.2.1.20). Catalysed by tryptophan synthase alpha chain: trpA.
  Indole => L-Tryptophan. L-Serine + Indole <=> L-Tryptophan + H2O (R00674, EC 4.2.1.20). Catalysed by tryptophan synthase alpha chain: trpA.
  L-Phenylalanine => Phenylpyruvate. L-Phenylalanine + H2O + Oxygen <=> Phenylpyruvate + Ammonia + Hydrogen peroxide (R00689, EC 1.4.3.2). Catalysed by L-amino-acid oxidase: U6115_13040.
  L-Phenylalanine => L-Tyrosine. Tetrahydrobiopterin + L-Phenylalanine + Oxygen <=> Dihydrobiopterin + L-Tyrosine + H2O (R01795, EC 1.14.16.1). Catalysed by phenylalanine-4-hydroxylase: phhA (U6115_08535).
  L-Tyrosine => 3-(4-Hydroxyphenyl)pyruvate. L-Tyrosine + H2O + Oxygen <=> 3-(4-Hydroxyphenyl)pyruvate + Ammonia + Hydrogen peroxide (R00729, EC 1.4.3.2). Catalysed by L-amino-acid oxidase: U6115_13040.

Name of this pathway: Phenylalanine, tyrosine and tryptophan biosynthesis - Chromobacterium subtsugae
KEGG pathway csut00400
Class: Metabolism > Amino acid metabolism

Modules complete in this genome:
  Shikimate pathway, phosphoenolpyruvate + erythrose-4P => chorismate (M00022)
  Tryptophan biosynthesis, chorismate => tryptophan (M00023)
  Phenylalanine biosynthesis, chorismate => phenylpyruvate => phenylalanine (M00024)
  Tyrosine biosynthesis, chorismate => HPP => tyrosine (M00025)
